One subsystem of EMBL GEMs Oceanisphaera psychrotolerans LAM WHM ZC, a genome-scale metabolic model of Oceanisphaera psychrotolerans LAM WHM ZC: 24 reactions and 11 genes.
The model file names no subsystems; reactions are grouped by the subsystem or pathway that their identifiers have in BiGG, VMH, KEGG or MetaCyc, so a group may be only a fragment of its pathway.

- Choline sulfate [extracellular space] <=> Choline sulfate [periplasm]. CHOLS LPAREN ex RPAREN, encoded by WP_071473932.1.
- Chloramphenicol [periplasm] + H+ [periplasm] => H+ [cytosol] + Chloramphenicol [extracellular space]. Chloramphenicol transport via TolC system, encoded by (WP_071471474.1 and WP_071472264.1 and WP_071473009.1) or (WP_071472263.1 and WP_071472264.1 and WP_071473009.1) or (WP_071472263.1 and WP_071472264.1 and WP_083399149.1).
- Dodecanoate (n-C12:0) [extracellular space] => Dodecanoate (n-C12:0) [periplasm]. Fatty acid (dodecanoate) transport via facilitated irreversible diffusion (extracellular to periplasm), encoded by WP_071471760.1.
- Doxorubicin [periplasm] + H+ [periplasm] => H+ [cytosol] + Doxorubicin [extracellular space]. Doxorubicin transport via TolC system, encoded by (WP_071471474.1 and WP_071472264.1 and WP_071473009.1) or (WP_071472263.1 and WP_071472264.1 and WP_071473009.1) or (WP_071472263.1 and WP_071472264.1 and WP_083399149.1).
- Fe-enterobactin [extracellular space] + H+ [periplasm] => H+ [cytosol] + Fe-enterobactin [periplasm]. Fe-enterobactin transport via ton system (extracellular), no gene assigned.
- Fusidic acid [periplasm] + H+ [periplasm] => H+ [cytosol] + Fusidic acid [extracellular space]. Fusidic acid transport via TolC system, encoded by (WP_071471474.1 and WP_071472264.1 and WP_071473009.1) or (WP_071472263.1 and WP_071472264.1 and WP_071473009.1) or (WP_071472263.1 and WP_071472264.1 and WP_083399149.1).
- Guanine [extracellular space] <=> Guanine [periplasm]. Guanine transport via diffusion (extracellular to periplasm), encoded by WP_071472238.1 or WP_083398971.1.
- Hexadecanoate (n-C16:0) [extracellular space] => Hexadecanoate (n-C16:0) [periplasm]. Hexadecanoate transport via facilitated irreversible diffusion (extracellular to periplasm), encoded by WP_071471760.1.
- Hexadecenoate (n-C16:1) [extracellular space] => Hexadecenoate (n-C16:1) [periplasm]. Hexadecenoate transport via facilitated irreversible diffusion (extracellular to periplasm), encoded by WP_071471760.1.
- 4-Hydroxyphenylacetate [extracellular space] <=> 4-Hydroxyphenylacetate [periplasm]. 4-hydroxyphenylacetate transport via diffusion (extracellular to periplasm), encoded by WP_071471430.1 or WP_071473131.1.
- Isobutyrate [extracellular space] <=> Isobutyrate [periplasm]. Isobutyrate transport via diffusion (extracellular to periplasm), encoded by WP_071472238.1 or WP_083398971.1.
- KDO(2)-lipid IV(A) [periplasm] => KDO(2)-lipid IV(A) [extracellular space]. KDO(2)-lipid IV A transport via vector (periplasm to extracellular), no gene assigned.
- H+ [periplasm] + Minocycline [periplasm] => H+ [cytosol] + Minocycline [extracellular space]. Minocycline transport via TolC system, encoded by (WP_071471474.1 and WP_071472264.1 and WP_071473009.1) or (WP_071472263.1 and WP_071472264.1 and WP_071473009.1) or (WP_071472263.1 and WP_071472264.1 and WP_083399149.1).
- Octadecanoate (n-C18:0) [extracellular space] => Octadecanoate (n-C18:0) [periplasm]. Octadecanoate transport via facilitated irreversible diffusion (extracellular to periplasm), encoded by WP_071471760.1.
- Octadecenoate (n-C18:1) [extracellular space] => Octadecenoate (n-C18:1) [periplasm]. Octadecenoate (n-C18:1) transport via facilitated irreversible diffusion (extracellular to periplasm), encoded by WP_071471760.1.
- Oxalate [extracellular space] <=> Oxalate [periplasm]. Oxalate:Formate antiporter (extracellular to periplasm), encoded by WP_071472238.1 or WP_083398971.1.
- Toluene [extracellular space] <=> Toluene [periplasm]. Toluene  outer membrane porin transport, encoded by WP_071472238.1 or WP_083398971.1.
- Tetradecanoate (n-C14:0) [extracellular space] => Tetradecanoate (n-C14:0) [periplasm]. Tetradecanoate transport via facilitated irreversible diffusion (extracellular to periplasm), encoded by WP_071471760.1.
- Tetradecenoate (n-C14:1) [extracellular space] => Tetradecenoate (n-C14:1) [periplasm]. Tetradecenoate transport via facilitated irreversible diffusion (extracellular to periplasm), encoded by WP_071471760.1.
- H+ [periplasm] + Tetracycline [periplasm] => H+ [cytosol] + Tetracycline [extracellular space]. Tetracycline transport via TolC system, encoded by (WP_071471474.1 and WP_071472264.1 and WP_071473009.1) or (WP_071472263.1 and WP_071472264.1 and WP_071473009.1) or (WP_071472263.1 and WP_071472264.1 and WP_083399149.1).
- Novobiocin [extracellular space] <=> Novobiocin [periplasm]. Novobiocin transport via diffusion (extracellular to periplasm), spontaneous (no gene).
- H+ [periplasm] + Novobiocin [periplasm] => H+ [cytosol] + Novobiocin [extracellular space]. Novobiocin transport via TolC system, encoded by (WP_071471474.1 and WP_071472264.1 and WP_071473009.1) or (WP_071472263.1 and WP_071472264.1 and WP_071473009.1) or (WP_071472263.1 and WP_071472264.1 and WP_083399149.1).
- Rifampin [extracellular space] <=> Rifampin [periplasm]. Rifampin transport via diffusion (extracellular to periplasm), spontaneous (no gene).
- H+ [periplasm] + Rifampin [periplasm] => H+ [cytosol] + Rifampin [extracellular space]. Rifampin transport via TolC system, encoded by (WP_071471474.1 and WP_071472264.1 and WP_071473009.1) or (WP_071472263.1 and WP_071472264.1 and WP_071473009.1) or (WP_071472263.1 and WP_071472264.1 and WP_083399149.1).

Subsystem: Transport, Outer Membrane